A KEGG organism pathway
Organism: Magnetovirga frankeli (Prokaryotes > Bacteria > other Gammaproteobacteria > Magnetovirga)
Genes are placed on KEGG's reference pathway by orthology. The organism may not use every step.
Only part of this genome's gene assignments is listed here.

[Interactions and regulation (reference wiring, genes placed by orthology)]
Orthophosphate is linked to phoR (relation type not given).
phoR activates phoB by phosphorylation.
Nitrogen is linked to glnL (relation type not given).
glnL activates glnG by phosphorylation.
glnG induces expression of glnA.
flgM inhibits D5125_01585 [fliA].

[Genes]
ccoN (D5125_02610): cytochrome c oxidase cbb3-type subunit I [K00404; EC 7.1.1.9]
ccoO (D5125_02615): cytochrome c oxidase cbb3-type subunit II [K00405]
ccoP (D5125_02625): cytochrome c oxidase cbb3-type subunit III [K00406]
petA (D5125_08860): ubiquinol-cytochrome c reductase iron-sulfur subunit [K00411; EC 7.1.1.8]
D5125_08865: cytochrome b N-terminal domain-containing protein [K00412]
glnD (D5125_06065): [protein-PII] uridylyltransferase [K00990; EC 2.7.7.59]
glnA (D5125_07360): glutamine synthetase [K01915; EC 6.3.1.2]
dnaA (D5125_07310): chromosomal replication initiator protein [K02313]
flgM (D5125_08475): negative regulator of flagellin synthesis FlgM [K02398]
D5125_01585: RNA polymerase sigma factor FliA [K02405]
D5125_15960: MotA/TolQ/ExbB proton channel family protein [K02556]
pomA (D5125_16000): flagellar motor protein PomA [K02556]
D5125_10135: methyl-accepting chemotaxis protein [K03406]
D5125_15665: CZB domain-containing protein [K03406]
D5125_04385: chemotaxis protein CheA [K03407; EC 2.7.13.3]
csrA (D5125_16880): carbon storage regulator [K03563]
phoR (D5125_00890): two-component system, OmpR family, phosphate regulon sensor histidine kinase PhoR [K07636; EC 2.7.13.3]
phoB (D5125_00895): two-component system, OmpR family, phosphate regulon response regulator PhoB [K07657]
glnL (D5125_07370): two-component system, NtrC family, nitrogen regulation sensor histidine kinase GlnL [K07708; EC 2.7.13.3]
glnG (D5125_07375): two-component system, NtrC family, nitrogen regulation response regulator GlnG [K07712]
crp (D5125_16670): CRP/FNR family transcriptional regulator, cyclic AMP receptor protein [K10914]
D5125_06295: TRAP transporter substrate-binding protein [K11688]
D5125_08955: TRAP transporter substrate-binding protein [K11688]
D5125_02190: TolC family outer membrane protein [K12340]

This pathway is Two-component system - Magnetovirga frankeli.
KEGG pathway mfra02020
Class: Environmental Information Processing > Signal transduction
